A KEGG organism pathway
Organism: Isoalcanivorax pacificus (Prokaryotes > Bacteria > other Gammaproteobacteria > Isoalcanivorax)
Projected from a reference pathway through KEGG orthologs, so not all of it need apply to this organism.

Reaction sequence 1 (genes listed for only part of it)
(1) GTP => Formamidopyrimidine nucleoside triphosphate. GTP + H2O <=> Formamidopyrimidine nucleoside triphosphate (R00428, EC 3.5.4.16). Catalysed by GTP cyclohydrolase IA: S7S_10945; GTP cyclohydrolase IB: S7S_15400.
(2) Formamidopyrimidine nucleoside triphosphate => 2,5-Diaminopyrimidine nucleoside triphosphate. Formamidopyrimidine nucleoside triphosphate + H2O <=> 2,5-Diaminopyrimidine nucleoside triphosphate + Formate (R05046, EC 3.5.4.16). Catalysed by GTP cyclohydrolase IA: S7S_10945; GTP cyclohydrolase IB: S7S_15400.
(3) 2,5-Diaminopyrimidine nucleoside triphosphate <=> 2,5-Diamino-6-(5'-triphosphoryl-3',4'-trihydroxy-2'-oxopentyl)-amino-4-oxopyrimidine (R05048, EC 3.5.4.16). Catalysed by GTP cyclohydrolase IA: S7S_10945; GTP cyclohydrolase IB: S7S_15400.
(4) 2,5-Diamino-6-(5'-triphosphoryl-3',4'-trihydroxy-2'-oxopentyl)-amino-4-oxopyrimidine => 7,8-Dihydroneopterin 3'-triphosphate. 7,8-Dihydroneopterin 3'-triphosphate + H2O <=> 2,5-Diamino-6-(5'-triphosphoryl-3',4'-trihydroxy-2'-oxopentyl)-amino-4-oxopyrimidine (R04639, EC 3.5.4.16). Catalysed by GTP cyclohydrolase IA: S7S_10945; GTP cyclohydrolase IB: S7S_15400.
(5) 7,8-Dihydroneopterin 3'-triphosphate => Dihydroneopterin phosphate. Reaction R04638. No gene is listed for this step.
(6) Dihydroneopterin phosphate => 7,8-Dihydroneopterin. Reaction R04621. No gene is listed for this step.
Alternative to steps 5-6: 7,8-Dihydroneopterin 3'-triphosphate => 7,8-Dihydroneopterin. 7,8-Dihydroneopterin 3'-triphosphate + 3 H2O <=> 7,8-Dihydroneopterin + 3 Orthophosphate (R04620, EC 3.1.3.1). Catalysed by alkaline phosphatase D: S7S_11735, S7S_13995.
(7) 7,8-Dihydroneopterin => 6-(Hydroxymethyl)-7,8-dihydropterin. 7,8-Dihydroneopterin <=> Glycolaldehyde + 6-(Hydroxymethyl)-7,8-dihydropterin (R03504, EC 4.1.2.25). Catalysed by 7,8-dihydroneopterin aldolase/epimerase/oxygenase: S7S_15005.
(8) 6-(Hydroxymethyl)-7,8-dihydropterin => 6-Hydroxymethyl-7,8-dihydropterin diphosphate. ATP + 6-(Hydroxymethyl)-7,8-dihydropterin <=> AMP + 6-Hydroxymethyl-7,8-dihydropterin diphosphate (R03503, EC 2.7.6.3). Catalysed by 2-amino-4-hydroxy-6-hydroxymethyldihydropteridine diphosphokinase: S7S_15935, S7S_15000.
(9) From the product of step 7: 6-(Hydroxymethyl)-7,8-dihydropterin => Dihydropteroate. 6-(Hydroxymethyl)-7,8-dihydropterin + 4-Aminobenzoate <=> Dihydropteroate + H2O (R03066, EC 2.5.1.15). Catalysed by dihydropteroate synthase: S7S_16520; dihydropteroate synthase type 2: S7S_03825.
(10) From the product of step 8: 6-Hydroxymethyl-7,8-dihydropterin diphosphate => Dihydropteroate. 6-Hydroxymethyl-7,8-dihydropterin diphosphate + 4-Aminobenzoate <=> Diphosphate + Dihydropteroate (R03067, EC 2.5.1.15). Catalysed by dihydropteroate synthase: S7S_16520; dihydropteroate synthase type 2: S7S_03825.
(11) Dihydropteroate => Dihydrofolate. ATP + Dihydropteroate + L-Glutamate <=> ADP + Orthophosphate + Dihydrofolate (R02237, EC 6.3.2.12, 6.3.2.17). Catalysed by dihydrofolate synthase / folylpolyglutamate synthase: S7S_08255.
(12) Dihydrofolate <=> Tetrahydrofolate. Tetrahydrofolate + NAD+ <=> Dihydrofolate + NADH + H+ (R00936, EC 1.5.1.3). Catalysed by dihydrofolate reductase: S7S_01135. Alternatively: Tetrahydrofolate + NADP+ <=> Dihydrofolate + NADPH + H+ (R00939, EC 1.5.1.3). Catalysed by dihydrofolate reductase: S7S_01135.

Reaction sequence 2
(1) GTP => (8S)-3',8-Cyclo-7,8-dihydroguanosine 5'-triphosphate. GTP + S-Adenosyl-L-methionine + Reduced acceptor <=> (8S)-3',8-Cyclo-7,8-dihydroguanosine 5'-triphosphate + 5'-Deoxyadenosine + L-Methionine + Acceptor (R09394, EC 4.1.99.22). Catalysed by GTP 3',8-cyclase: S7S_01990.
(2) (8S)-3',8-Cyclo-7,8-dihydroguanosine 5'-triphosphate => Precursor Z. (8S)-3',8-Cyclo-7,8-dihydroguanosine 5'-triphosphate + H2O <=> Precursor Z + Diphosphate (R11372, EC 4.6.1.17). Catalysed by cyclic pyranopterin monophosphate synthase: S7S_08910.
(3) Precursor Z => Molybdopterin. Precursor Z + 2 Thiocarboxy-[sulfur-carrier protein] <=> Molybdopterin + 2 Sulfur-carrier protein (R09395, EC 2.8.1.12). Catalysed by molybdopterin synthase catalytic subunit: moaE (S7S_08920).
(4) Molybdopterin => Adenylated molybdopterin. ATP + Molybdopterin <=> Diphosphate + Adenylated molybdopterin (R09726, EC 2.7.7.75). Catalysed by molybdopterin adenylyltransferase: S7S_16855.
(5) Adenylated molybdopterin => Molybdoenzyme molybdenum cofactor. Adenylated molybdopterin + Molybdate <=> Molybdoenzyme molybdenum cofactor + AMP + H2O (R09735, EC 2.10.1.1). Catalysed by molybdopterin molybdotransferase: S7S_16850.

Reaction sequence 3 (genes listed for only part of it)
(1) GTP => Formamidopyrimidine nucleoside triphosphate. Reaction R00428 (S7S_10945, S7S_15400), as in step 1 of reaction sequence 1.
(2) Formamidopyrimidine nucleoside triphosphate => 2,5-Diaminopyrimidine nucleoside triphosphate. Reaction R05046 (S7S_10945, S7S_15400), as in step 2 of reaction sequence 1.
(3) 2,5-Diaminopyrimidine nucleoside triphosphate => 2,5-Diamino-6-(5'-triphosphoryl-3',4'-trihydroxy-2'-oxopentyl)-amino-4-oxopyrimidine. Reaction R05048 (S7S_10945, S7S_15400), as in step 3 of reaction sequence 1.
(4) 2,5-Diamino-6-(5'-triphosphoryl-3',4'-trihydroxy-2'-oxopentyl)-amino-4-oxopyrimidine => 7,8-Dihydroneopterin 3'-triphosphate. Reaction R04639 (S7S_10945, S7S_15400), as in step 4 of reaction sequence 1.
(5) 7,8-Dihydroneopterin 3'-triphosphate => 6-Carboxy-5,6,7,8-tetrahydropterin. Reaction R09959. No gene is listed for this step.
(6) 6-Carboxy-5,6,7,8-tetrahydropterin => 7-Carboxy-7-carbaguanine. 6-Carboxy-5,6,7,8-tetrahydropterin <=> 7-Carboxy-7-carbaguanine + Ammonia (R10002, EC 4.3.99.3). Catalysed by 7-carboxy-7-deazaguanine synthase: S7S_06350.
(7) 7-Carboxy-7-carbaguanine => 7-Cyano-7-carbaguanine. 2 ATP + Ammonia + 7-Carboxy-7-carbaguanine <=> 2 AMP + 2 Diphosphate + 7-Cyano-7-carbaguanine (R09978, EC 6.3.4.20). Catalysed by 7-cyano-7-deazaguanine synthase: S7S_06355.
(8) 7-Cyano-7-carbaguanine => 7-Aminomethyl-7-carbaguanine. 7-Aminomethyl-7-carbaguanine + 2 NADP+ <=> 7-Cyano-7-carbaguanine + 2 NADPH + 2 H+ (R07605, EC 1.7.1.13). Catalysed by 7-cyano-7-deazaguanine reductase: queF (S7S_07110).

Further reactions
GTP => 2,5-Diamino-6-(5-phospho-D-ribosylamino)pyrimidin-4(3H)-one. GTP + 4 H2O <=> Formate + 2,5-Diamino-6-(5-phospho-D-ribosylamino)pyrimidin-4(3H)-one + 2 Orthophosphate (R00425, EC 3.5.4.25). Catalysed by 3,4-dihydroxy 2-butanone 4-phosphate synthase / GTP cyclohydrolase II: S7S_15575.
7,8-Dihydroneopterin => 7,8-Dihydroxanthopterin. 7,8-Dihydroneopterin + Oxygen <=> 7,8-Dihydroxanthopterin + Formate + Glycolaldehyde (R11037, EC 1.13.11.81). Catalysed by 7,8-dihydroneopterin aldolase/epimerase/oxygenase: S7S_15005.
7,8-Dihydroneopterin <=> 7,8-Dihydromonapterin (R11073, EC 5.1.99.8). Catalysed by 7,8-dihydroneopterin aldolase/epimerase/oxygenase: S7S_15005.
Dihydrofolate <=> Folate. Dihydrofolate + NAD+ <=> Folate + NADH + H+ (R02235, EC 1.5.1.3). Catalysed by dihydrofolate reductase: S7S_01135.
Folate => Tetrahydrofolate. Tetrahydrofolate + 2 NAD+ <=> Folate + 2 NADH + 2 H+ (R00937, EC 1.5.1.3). Catalysed by dihydrofolate reductase: S7S_01135.
Tetrahydrofolate <=> THF-L-glutamate. ATP + Tetrahydrofolate + L-Glutamate <=> ADP + Orthophosphate + THF-L-glutamate (R00942, EC 6.3.2.17). Catalysed by dihydrofolate synthase / folylpolyglutamate synthase: S7S_08255.
Folate => Tetrahydrofolate. Tetrahydrofolate + 2 NADP+ <=> Folate + 2 NADPH + 2 H+ (R00940, EC 1.5.1.3). Catalysed by dihydrofolate reductase: S7S_01135.
Dihydrofolate <=> Folate. Dihydrofolate + NADP+ <=> Folate + NADPH + H+ (R02236, EC 1.5.1.3). Catalysed by dihydrofolate reductase: S7S_01135.
4a-Hydroxytetrahydrobiopterin => Dihydrobiopterin. 4a-Hydroxytetrahydrobiopterin <=> Dihydrobiopterin + H2O (R04734, EC 4.2.1.96). Catalysed by 4a-hydroxytetrahydrobiopterin dehydratase: S7S_01760.
7,8-Dihydrobiopterin => Tetrahydrobiopterin. Tetrahydrobiopterin + NADP+ <=> 7,8-Dihydrobiopterin + NADPH + H+ (R11765, EC 1.5.1.3, 1.5.1.33). Catalysed by dihydrofolate reductase: S7S_01135; pteridine reductase: S7S_14975.
Molybdoenzyme molybdenum cofactor => Guanylyl molybdenum cofactor. Molybdoenzyme molybdenum cofactor + GTP <=> Guanylyl molybdenum cofactor + Diphosphate (R11581, EC 2.7.7.77). Catalysed by molybdenum cofactor guanylyltransferase: S7S_12260.
Chorismate => 4-Amino-4-deoxychorismate. Chorismate + L-Glutamine <=> 4-Amino-4-deoxychorismate + L-Glutamate (R01716, EC 2.6.1.85). Catalysed by para-aminobenzoate synthetase component I: S7S_09610.
4-Amino-4-deoxychorismate => 4-Aminobenzoate. 4-Amino-4-deoxychorismate <=> 4-Aminobenzoate + Pyruvate (R05553, EC 4.1.3.38). Catalysed by 4-amino-4-deoxychorismate lyase: S7S_08445.
Biopterin => Tetrahydrobiopterin. Tetrahydrobiopterin + 2 NADP+ <=> Biopterin + 2 NADPH + 2 H+ (R01812, EC 1.5.1.33). Catalysed by pteridine reductase: S7S_14975.
Biopterin => 7,8-Dihydrobiopterin. 7,8-Dihydrobiopterin + NADP+ <=> Biopterin + NADPH + H+ (R12644, EC 1.5.1.33). Catalysed by pteridine reductase: S7S_14975.
THF-polyglutamate <=> THF-polyglutamate. ATP + THF-polyglutamate(n) + L-Glutamate <=> ADP + Orthophosphate + THF-polyglutamate(n+1) (R04241, EC 6.3.2.17). Catalysed by dihydrofolate synthase / folylpolyglutamate synthase: S7S_08255.

This pathway is Folate biosynthesis - Isoalcanivorax pacificus.
KEGG pathway apac00790
Class: Metabolism > Metabolism of cofactors and vitamins

Modules complete in this genome
Tetrahydrofolate biosynthesis, GTP => THF (M00126)
Molybdenum cofactor biosynthesis, GTP => molybdenum cofactor (M00880)
